A KEGG organism pathway
Organism: Nitrosomonas eutropha (Prokaryotes > Bacteria > Betaproteobacteria > Nitrosomonas)
Genes are placed on KEGG's reference pathway by orthology. The organism may not use every step.

Reaction sequence 1:
1. Acetyl-CoA <=> Acetyl phosphate. Acetyl-CoA + Orthophosphate <=> CoA + Acetyl phosphate (R00230, EC 2.3.1.8). Catalysed by phosphate acetyltransferase: Neut_1995.
2. Acetyl phosphate <=> Acetate. ATP + Acetate <=> ADP + Acetyl phosphate (R00315, EC 2.7.2.1). Catalysed by acetate kinase: Neut_2086.

Further reactions:
- Taurine => 5-L-Glutamyl-taurine. (5-L-Glutamyl)-peptide + Taurine <=> Peptide + 5-L-Glutamyl-taurine (R01687, EC 2.3.2.2). Catalysed by gamma-glutamyltranspeptidase / glutathione hydrolase: Neut_1843.
- L-Alanine <=> Pyruvate. L-Alanine + NAD+ + H2O <=> Pyruvate + Ammonia + NADH + H+ (R00396, EC 1.4.1.1). Catalysed by alanine dehydrogenase: Neut_0212.

The pathway described above: Taurine and hypotaurine metabolism - Nitrosomonas eutropha
KEGG pathway net00430
Class: Metabolism > Metabolism of other amino acids

Modules complete in this genome:
- Phosphate acetyltransferase-acetate kinase pathway, acetyl-CoA => acetate (M00579)
